Gut microbiome atlas model msp_1711: Chloroalkane and chloroalkene degradation
Organism: unclassified Roseburia (metagenomic species pangenome msp_1711)
6 reactions.
The model file names no subsystems; reactions are grouped by the subsystem or pathway that their identifiers have in BiGG, VMH, KEGG or MetaCyc, so a group may be only a fragment of its pathway.

reaction | equation | compartment | EC | gene rule | PMID
rxn03596: 1,2-Dichloroethane halidohydrolase | H2O + Dutch liquid <=> H+ + Cl- + 2-Chloroethanol | cytosol | 3.8.1.5 | - | -
rxn03668: trans-1,3-Dichloropropene chlorohydrolase | H2O + trans-1,3-Dichloropropene <=> H+ + Cl- + trans-3-Chloro-2-propene-1-ol | cytosol | 3.8.1.5 | - | -
rxn03669: cis-1,3-Dichloropropene chlorohydrolase | H2O + cis-1,3-Dichloropropene <=> H+ + Cl- + cis-3-Chloro-2-propene-1-ol | cytosol | 3.8.1.5 | - | -
rxn14089: cis-3-Chloro-2-propene-1-ol:NAD+ oxidoreductase | NAD + cis-3-Chloro-2-propene-1-ol <=> NADH + H+ + cis-3-Chloroallyl aldehyde | cytosol | 1.1.1.1 | - | -
rxn14054: trans-3-Chloro-2-propene-1-ol:NAD+ oxidoreductase | NAD + trans-3-Chloro-2-propene-1-ol <=> NADH + H+ + 3-Chloroallyl aldehyde | cytosol | 1.1.1.1 | - | -
rxn06926 | H2O + ATP + H+ + Ethyne + Reducedferredoxin <=> ADP + Phosphate + Ethylene + Oxidizedferredoxin | cytosol | 1.18.6.1 | - | -